Alanine, aspartate and glutamate metabolism - Flavobacterium oryzagri
KEGG pathway flk00250
Organism: Flavobacterium oryzagri (Prokaryotes > Bacteria > Bacteroidota > Flavobacterium)
Genes are placed on KEGG's reference pathway by orthology. The organism may not use every step.
Only part of this genome's gene assignments is listed here.
Class: Metabolism > Amino acid metabolism

Reactions
* L-Glutamine => Ammonia + L-Glutamate. L-Glutamine + H2O <=> L-Glutamate + Ammonia (R00256, EC 6.3.5.5). Catalysed by carbamoyl-phosphate synthase large subunit: carB (SCB73_02525); carbamoyl-phosphate synthase small subunit: carA (SCB73_03995).
* L-Glutamine => Carbamoyl phosphate. 2 ATP + L-Glutamine + HCO3- + H2O <=> 2 ADP + Orthophosphate + L-Glutamate + Carbamoyl phosphate (R00575, EC 6.3.5.5). Catalysed by carbamoyl-phosphate synthase large subunit: carB; carbamoyl-phosphate synthase small subunit: carA.
* L-Glutamine => D-Glucosamine 6-phosphate. L-Glutamine + D-Fructose 6-phosphate <=> L-Glutamate + D-Glucosamine 6-phosphate (R00768, EC 2.6.1.16). Catalysed by glutamine---fructose-6-phosphate transaminase (isomerizing): glmS (SCB73_05985).
* L-Aspartate <=> L-Asparagine. ATP + L-Aspartate + L-Glutamine + H2O <=> AMP + Diphosphate + L-Asparagine + L-Glutamate (R00578, EC 6.3.5.4). Catalysed by asparagine synthase (glutamine-hydrolysing): asnB (SCB73_12865).
* N6-(1,2-Dicarboxyethyl)-AMP => Fumarate. N6-(1,2-Dicarboxyethyl)-AMP <=> Fumarate + AMP (R01083, EC 4.3.2.2). Catalysed by adenylosuccinate lyase: purB (SCB73_01740).
